Arginine and proline metabolism in unclassified Christensenellaceae-Catabacteriaceae (metagenomic species pangenome msp_1172)
Subsystem of Gut microbiome atlas model msp_1172, a genome-scale metabolic model of unclassified Christensenellaceae-Catabacteriaceae (metagenomic species pangenome msp_1172). It holds 17 reactions.
The model file names no subsystems; reactions are grouped by the subsystem or pathway that their identifiers have in BiGG, VMH, KEGG or MetaCyc, so a group may be only a fragment of its pathway.

reaction | equation | compartment | EC | gene rule | PMID
L-Arginine carboxy-lyase | L-Arginine + H+ => CO2 + Agmatine | cytosol | 4.1.1.19 | - | -
N2-Acetyl-L-ornithine amidohydrolase | H2O + N-Acetylornithine => Acetate + Ornithine | cytosol | 3.5.1.14, 3.5.1.16 | - | -
L-Ornithine carboxy-lyase | Ornithine + H+ => CO2 + Putrescine | cytosol | 4.1.1.17 | - | -
putrescine:2-oxoglutarate aminotransferase | 2-Oxoglutarate + Putrescine <=> L-Glutamate + 4-Aminobutanal | cytosol | 2.6.1.29, 2.6.1.82 | - | -
Acetyl-CoA:L-glutamate N-acetyltransferase | Acetyl-CoA + L-Glutamate => CoA + H+ + N-Acetyl-L-glutamate | cytosol | 2.3.1.1 | - | -
ATP:N-acetyl-L-glutamate 5-phosphotransferase | ATP + H+ + N-Acetyl-L-glutamate <=> ADP + n-acetylglutamyl-phosphate | cytosol | 2.7.2.8 | - | -
N-Acetyl-L-glutamate-5-semialdehyde:NADP+ 5-oxidoreductase | NADP + Phosphate + 2-Acetamido-5-oxopentanoate <=> NADPH + n-acetylglutamyl-phosphate | cytosol | 1.2.1.38 | - | -
N2-Acetyl-L-ornithine:2-oxoglutarate aminotransferase | 2-Oxoglutarate + N-Acetylornithine <=> L-Glutamate + 2-Acetamido-5-oxopentanoate | cytosol | 2.6.1.11 | - | -
4-aminobutanal:NAD+ 1-oxidoreductase | H2O + NAD + 4-Aminobutanal => NADH + 2 H+ + GABA | cytosol | 1.2.1.19, 1.2.1.3 | - | -
Carbamoyl-phosphate:L-ornithine carbamoyltransferase | Ornithine + Carbamoylphosphate => Phosphate + 2 H+ + Citrulline | cytosol | 2.1.3.3 | - | -
N-Carbamoylputrescine amidohydrolase | H2O + 2 H+ + N-Carbamoylputrescine => CO2 + NH3 + Putrescine | cytosol | 3.5.1.53 | - | -
L-Proline:NAD+ 5-oxidoreductase | NAD + L-Proline <=> NADH + H+ + 1-Pyrroline-5-carboxylate | cytosol | 1.5.1.2 | - | -
L-Proline:NADP+ 5-oxidoreductase | NADP + L-Proline <=> NADPH + H+ + 1-Pyrroline-5-carboxylate | cytosol | 1.5.1.2 | - | -
N-Methylimidazolidine-2,4-dione amidohydrolase (ATP-hydrolysing) | 2 H2O + ATP + N-Methylhydantoin => ADP + Phosphate + 2 H+ + N-Carbamoylsarcosine | cytosol | 3.5.2.14 | - | -
trans-4-Hydroxy-L-proline:NAD+ 5-oxidoreductase | NAD + trans-4-Hydroxy-L-proline <=> NADH + H+ + 3-Hydroxy-L-1-pyrroline-5-carboxylate | cytosol | 1.5.1.2, 1.5.1.12 | - | -
trans-4-Hydroxy-L-proline:NADP+ 5-oxidoreductase | NADP + trans-4-Hydroxy-L-proline <=> NADPH + H+ + 3-Hydroxy-L-1-pyrroline-5-carboxylate | cytosol | 1.5.1.2, 1.5.1.12 | - | -
L-Glutamate-5-semialdehyde:NADP+ 5-oxidoreductase (phosphorylationg) | NADP + Phosphate + L-Glutamate5-semialdehyde <=> NADPH + L-Glutamyl 5-phosphate | cytosol | 1.2.1.41 | - | -